Furfural degradation - Rhodopseudomonas palustris BisB18
KEGG pathway rpc00365
Organism: Rhodopseudomonas palustris BisB18 (Prokaryotes > Bacteria > Alphaproteobacteria > Rhodopseudomonas)
Projected from a reference pathway through KEGG orthologs, so not all of it need apply to this organism.
Class: Metabolism > Xenobiotics biodegradation and metabolism

Reactions:
- 2-Furoate => 2-Furoyl-CoA. ATP + 2-Furoate + CoA <=> AMP + Diphosphate + 2-Furoyl-CoA (R02986, EC 6.2.1.31). Catalysed by 2-furoate---CoA ligase: RPC_0851.
- 2-Furoyl-CoA => S-(5-Hydroxy-2-furoyl)-CoA. 2-Furoyl-CoA + Acceptor + H2O <=> S-(5-Hydroxy-2-furoyl)-CoA + Reduced acceptor (R02987, EC 1.3.99.8). Catalysed by 2-furoyl-CoA dehydrogenase large subunit: RPC_0848; 2-furoyl-CoA dehydrogenase FAD binding subunit: RPC_0849; 2-furoyl-CoA dehydrogenase 2Fe-2S iron sulfur subunit: RPC_0850.
- 2-Oxoglutaryl-CoA => 2-Oxoglutarate. 2-Oxoglutaryl-CoA + H2O <=> 2-Oxoglutarate + CoA (R10210). Catalysed by 2-oxoglutaroyl-CoA hydrolase: RPC_0852.
- 2,5-Furandicarboxylate => 2-Furoate. 2,5-Furandicarboxylate <=> 2-Furoate + CO2 (R10213). Catalysed by 2,5-furandicarboxylate decarboxylase 1: RPC_0843.

Compounds on the reference map, across all species:
2-Oxoglutarate; 2-Furoyl-CoA; 2-Furoate; S-(5-Hydroxy-2-furoyl)-CoA; 5-Hydroxymethyl-2-furaldehyde; Furfural; Furfuryl alcohol; 5-Hydroxymethylfurfuryl alcohol; 2-Oxoglutaryl-CoA; 2,5-Furandicarboxylate

Related pathways:
- Citrate cycle (TCA cycle)
